# D-Amino acid metabolism - Winslowiella toletana
KEGG pathway eto00470
Organism: Winslowiella toletana (Prokaryotes > Bacteria > Enterobacteria > Winslowiella)
Genes are placed on KEGG's reference pathway by orthology. The organism may not use every step.
Class: Metabolism > Metabolism of other amino acids

## Reactions
L-Alanine <=> D-Alanine (R00401, EC 5.1.1.1). Catalysed by alanine racemase: dadX (RIN69_12830).
D-Alanine => D-Alanyl-D-alanine. ATP + 2 D-Alanine <=> ADP + Orthophosphate + D-Alanyl-D-alanine (R01150, EC 6.3.2.4). Catalysed by D-alanine-D-alanine ligase: RIN69_04145.
D-Glutamate => UDP-N-acetylmuramoyl-L-alanyl-D-glutamate. ATP + UDP-N-acetylmuramoyl-L-alanine + D-Glutamate <=> ADP + Orthophosphate + UDP-N-acetylmuramoyl-L-alanyl-D-glutamate (R02783, EC 6.3.2.9). Catalysed by UDP-N-acetylmuramoylalanine--D-glutamate ligase: murD (RIN69_04125).
N-Acetyl-D-glutamate <=> N-Acetyl-L-glutamate (R13097, EC 5.1.1.25). Catalysed by L-Ala-D/L-Glu epimerase / N-acetyl-D-glutamate racemase: ycjG (RIN69_12150).
L-Glutamate <=> D-Glutamate (R00260, EC 5.1.1.3). Catalysed by glutamate racemase: murI (RIN69_21535).
D-Phenylalanine => Phenylpyruvate. D-Phenylalanine + H2O + Quinone <=> Phenylpyruvate + Ammonia + Hydroquinone (R01374, EC 1.4.5.1). Catalysed by D-amino-acid dehydrogenase: RIN69_12835.
D-Cysteine => Pyruvate. D-Cysteine + H2O <=> Hydrogen sulfide + Ammonia + Pyruvate (R01874, EC 4.4.1.15). Catalysed by D-cysteine desulfhydrase: RIN69_13625.
LL-2,6-Diaminoheptanedioate <=> meso-2,6-Diaminoheptanedioate (R02735, EC 5.1.1.7). Catalysed by diaminopimelate epimerase: dapF (RIN69_21300).
meso-2,6-Diaminoheptanedioate => L-Lysine. meso-2,6-Diaminoheptanedioate <=> L-Lysine + CO2 (R00451, EC 4.1.1.20). Catalysed by diaminopimelate decarboxylase: lysA (RIN69_18150).
